# D-Amino acid metabolism - Maritalea myrionectae
KEGG pathway mmyr00470
Organism: Maritalea myrionectae (Prokaryotes > Bacteria > Alphaproteobacteria > Maritalea)
Derived from the reference map by orthology, which does not show that the pathway is active here.
Class: Metabolism > Metabolism of other amino acids

[Hydroxyproline degradation, trans-4-hydroxy-L-proline => 2-oxoglutarate (module M00948, partly present)]
(1) Hydroxyproline <=> cis-4-Hydroxy-D-proline (R03296, EC 5.1.1.8). Catalysed by 4-hydroxyproline epimerase: MXMO3_02559.
(2) cis-4-Hydroxy-D-proline => 1-Pyrroline-4-hydroxy-2-carboxylate. Reaction R11428. No gene is listed for this step.
(3) 1-Pyrroline-4-hydroxy-2-carboxylate => 2,5-Dioxopentanoate. 1-Pyrroline-4-hydroxy-2-carboxylate + H2O <=> 2,5-Dioxopentanoate + Ammonia (R02280, EC 3.5.4.22). Catalysed by 1-pyrroline-4-hydroxy-2-carboxylate deaminase: MXMO3_02562.
(4) 2,5-Dioxopentanoate => 2-Oxoglutarate. 2,5-Dioxopentanoate + NADP+ + H2O <=> 2-Oxoglutarate + NADPH + H+ (R00264, EC 1.2.1.26). Catalysed by 2,5-dioxopentanoate dehydrogenase: MXMO3_02365.

[Further reactions]
* D-Arginine => 5-Guanidino-2-oxopentanoate. D-Arginine + Acceptor + H2O <=> 5-Guanidino-2-oxopentanoate + Ammonia + Reduced acceptor (R11018, EC 1.4.99.6). Catalysed by D-arginine dehydrogenase: MXMO3_01389.
* L-Alanine <=> D-Alanine (R00401, EC 5.1.1.1). Catalysed by alanine racemase: MXMO3_02461.
* D-Alanine => D-Alanyl-D-alanine. ATP + 2 D-Alanine <=> ADP + Orthophosphate + D-Alanyl-D-alanine (R01150, EC 6.3.2.4). Catalysed by D-alanine-D-alanine ligase: MXMO3_01426.
* L-Aspartate <=> D-Aspartate (R00491, EC 5.1.1.13). Catalysed by aspartate racemase: MXMO3_03063.
* D-Glutamine => D-Glutamate. D-Glutamine + H2O <=> D-Glutamate + Ammonia (R01579, EC 3.5.1.2). Catalysed by glutaminase: MXMO3_03381; phosphoribosylformylglycinamidine synthase subunit PurQ / glutaminase: MXMO3_01597.
* L-Ornithine <=> D-Ornithine (R00672, EC 5.1.1.12). Catalysed by ornithine racemase: MXMO3_02730.
* D-Phenylalanine => Phenylpyruvate. D-Phenylalanine + H2O + Quinone <=> Phenylpyruvate + Ammonia + Hydroquinone (R01374, EC 1.4.5.1). Catalysed by D-amino-acid dehydrogenase: MXMO3_03392.
* LL-2,6-Diaminoheptanedioate <=> meso-2,6-Diaminoheptanedioate (R02735, EC 5.1.1.7). Catalysed by diaminopimelate epimerase: MXMO3_00332.
* meso-2,6-Diaminoheptanedioate => L-Lysine. meso-2,6-Diaminoheptanedioate <=> L-Lysine + CO2 (R00451, EC 4.1.1.20). Catalysed by diaminopimelate decarboxylase: MXMO3_00513.
